NAD(+) biosynthesis in Eikenella halliae

Class: Cofactor biosynthesis. Proteins placed by automatic annotation (unreviewed entries).

Sub-pathway: iminoaspartate from L-aspartate (oxidase route)
Step 1 of 1: L-aspartate oxidase (EC 1.4.3.16). Genes: A7Q00_05980 (A0A1B6VZ40)
  L-aspartate + O2 = iminosuccinate + H2O2 [RHEA:25876]

Sub-pathway: nicotinate D-ribonucleotide from nicotinate
Step 1 of 1: nicotinate phosphoribosyltransferase (EC 6.3.4.21). Genes: pncB (A7Q00_08970, A0A1B6VX60)
  5-phospho-alpha-D-ribose 1-diphosphate + nicotinate + ATP + H2O = nicotinate beta-D-ribonucleotide + ADP + phosphate + diphosphate [RHEA:36163]

Sub-pathway: quinolinate from iminoaspartate
Step 1 of 1: quinolinate synthase (EC 2.5.1.72). Genes: nadA (A7Q00_05975, A0A1B6VZ41)
  iminosuccinate + dihydroxyacetone phosphate = quinolinate + phosphate + 2 H2O + H(+) [RHEA:25888]

Sub-pathway: nicotinate D-ribonucleotide from quinolinate
Step 1 of 1: nicotinate-nucleotide diphosphorylase (carboxylating) (EC 2.4.2.19). Genes: A7Q00_05965 (A0A1B6VZG4)
  nicotinate beta-D-ribonucleotide + CO2 + diphosphate = quinolinate + 5-phospho-alpha-D-ribose 1-diphosphate + 2 H(+) [RHEA:12733]

Sub-pathway: deamido-NAD(+) from nicotinate D-ribonucleotide
Step 1 of 1: nicotinate-nucleotide adenylyltransferase (EC 2.7.7.18). Genes: nadD (A7Q00_10565, A0A1B6VWT0)
  nicotinate beta-D-ribonucleotide + ATP + H(+) = deamido-NAD(+) + diphosphate [RHEA:22860]

Sub-pathway: NAD(+) from deamido-NAD(+) (ammonia route)
Step 1 of 1: NAD(+) synthase (EC 6.3.1.5). Genes: A7Q00_08385 (A0A1B6VXL8)
  deamido-NAD(+) + NH4(+) + ATP = AMP + diphosphate + NAD(+) + H(+) [RHEA:21188]
